DNA replication - Acinetobacter piscicola
KEGG pathway apis03030
Organism: Acinetobacter piscicola (Prokaryotes > Bacteria > other Gammaproteobacteria > Acinetobacter)
Genes are placed on KEGG's reference pathway by orthology. The organism may not use every step.
Only part of this genome's gene assignments is listed here.
Class: Genetic Information Processing > Replication and repair

Genes
- ligA (ACDW34_04160): DNA ligase (NAD+) [K01972; EC 6.5.1.2]
- polA (ACDW34_14605): DNA polymerase I [K02335; EC 2.7.7.7]
- dnaE (ACDW34_10595): DNA polymerase III subunit alpha [K02337; EC 2.7.7.7]
- dnaN (ACDW34_00010): DNA polymerase III subunit beta [K02338; EC 2.7.7.7]
- dnaX (ACDW34_10715): DNA polymerase III subunit gamma/tau [K02343; EC 2.7.7.7]
- ssb (ACDW34_16805): single-strand DNA-binding protein [K03111]
- rnhB (ACDW34_06185): ribonuclease HII [K03470; EC 3.1.26.4]
